Glyoxylate cycle in Acinetobacter kookii

Class: Carbohydrate metabolism. Proteins placed by automatic annotation (unreviewed entries).

Sub-pathway: (S)-malate from isocitrate
Step 2 of 2: malate synthase (EC 2.3.3.9). Genes: glcB (SAMN05421732_101253, A0A1G6GRM1)
  glyoxylate + acetyl-CoA + H2O = (S)-malate + CoA + H(+) [RHEA:18181]
